L-threonine degradation via oxydo-reductase pathway in Rugamonas rivuli

Class: Amino-acid degradation. Proteins placed by automatic annotation (unreviewed entries).

Sub-pathway: glycine from L-threonine
Step 2 of 2: glycine C-acetyltransferase (EC 2.3.1.29). Genes: kbl (GEV01_03810, A0A843S2Y8)
  glycine + acetyl-CoA = (2S)-2-amino-3-oxobutanoate + CoA [RHEA:20736]
